A KEGG organism pathway
Organism: Sporosarcina pasteurii (Prokaryotes > Bacteria > Bacilli > Sporosarcina)
Projected from a reference pathway through KEGG orthologs, so not all of it need apply to this organism.
Only part of this genome's gene assignments is listed here.

Reactions:
* L-Asparagine => L-Aspartate. L-Asparagine + H2O <=> L-Aspartate + Ammonia (R00485, EC 3.5.1.1). Catalysed by L-asparaginase: E2C16_13915.
* 3-Cyano-L-alanine => gamma-Glutamyl-beta-cyanoalanine. 3-Cyano-L-alanine + L-Glutamate <=> gamma-Glutamyl-beta-cyanoalanine + H2O (R03970, EC 2.3.2.2). Catalysed by gamma-glutamyltranspeptidase / glutathione hydrolase: ggt (E2C16_03840), E2C16_11380.
* 3-Aminopropiononitrile => gamma-Glutamyl-beta-aminopropiononitrile. 3-Aminopropiononitrile + L-Glutamate <=> gamma-Glutamyl-beta-aminopropiononitrile + H2O (R03971, EC 2.3.2.2). Catalysed by gamma-glutamyltranspeptidase / glutathione hydrolase: ggt, E2C16_11380.
* Glycine <=> L-Serine. 5,10-Methylenetetrahydrofolate + Glycine + H2O <=> Tetrahydrofolate + L-Serine (R00945, EC 2.1.2.1). Catalysed by glycine hydroxymethyltransferase: E2C16_11550.

This pathway is Cyanoamino acid metabolism - Sporosarcina pasteurii.
KEGG pathway spae00460
Class: Metabolism > Metabolism of other amino acids
